Organism: Pseudarcicella hirudinis. Proteins placed by automatic annotation (unreviewed entries).

Sub-pathway: (S)-tetrahydrodipicolinate from L-aspartate
Step 1 of 4: aspartate kinase (EC 2.7.2.4). Genes: SAMN04515674_11022 (A0A1I5VT60)
  L-aspartate + ATP = 4-phospho-L-aspartate + ADP [RHEA:23776]
Step 1 of 4: aspartate kinase (EC 2.7.2.4); homoserine dehydrogenase (EC 1.1.1.3). Genes: SAMN04515674_102509 (A0A1I5PL04)
  L-aspartate + ATP = 4-phospho-L-aspartate + ADP [RHEA:23776]
  L-homoserine + NAD(+) = L-aspartate 4-semialdehyde + NADH + H(+) [RHEA:15757]
  L-homoserine + NADP(+) = L-aspartate 4-semialdehyde + NADPH + H(+) [RHEA:15761]
Step 2 of 4: aspartate-semialdehyde dehydrogenase (EC 1.2.1.11). Genes: asd (SAMN04515674_103244, A0A1I5QKZ7)
  L-aspartate 4-semialdehyde + phosphate + NADP(+) = 4-phospho-L-aspartate + NADPH + H(+) [RHEA:24284]
Step 3 of 4: 4-hydroxy-tetrahydrodipicolinate synthase (EC 4.3.3.7). Genes: dapA (SAMN04515674_109116, A0A1I5VH97)
  L-aspartate 4-semialdehyde + pyruvate = (2S,4S)-4-hydroxy-2,3,4,5-tetrahydrodipicolinate + H2O + H(+) [RHEA:34171]

Sub-pathway: DL-2,6-diaminopimelate from LL-2,6-diaminopimelate
Step 1 of 1: diaminopimelate epimerase (EC 5.1.1.7). Genes: dapF (SAMN04515674_10729, A0A1I5U783)
  (2S,6S)-2,6-diaminopimelate = meso-2,6-diaminopimelate [RHEA:15393]

Sub-pathway: L-lysine from DL-2,6-diaminopimelate
Step 1 of 1: diaminopimelate decarboxylase (EC 4.1.1.20). Genes: lysA (SAMN04515674_104148, A0A1I5RM46)
  meso-2,6-diaminopimelate + H(+) = L-lysine + CO2 [RHEA:15101]

Pathway: L-lysine biosynthesis via DAP pathway (amino-acid biosynthesis) in Pseudarcicella hirudinis.
